MapMan bin: RNA processing > RNA 3'-end processing > mRNA polyadenylation > Cleavage and Polyadenylation Specificity Factor (CPSF) complex > nuclease component CPSF73-II
Species: Eucalyptus grandis
Database: MapMan bin assignment (PLAZA 5.0)
Identifier: 16.3.1.2.4
Parent bin: RNA processing > RNA 3'-end processing > mRNA polyadenylation > Cleavage and Polyadenylation Specificity Factor (CPSF) complex

Genes assigned to this bin (1):
- LOC104453658 (cleavage and polyadenylation specificity factor subunit 3-II)
